GDP-L-fucose biosynthesis via de novo pathway in Flavobacterium cellulosilyticum

Class: Nucleotide-sugar biosynthesis. Proteins placed by automatic annotation (unreviewed entries).

Sub-pathway: GDP-L-fucose from GDP-alpha-D-mannose
Step 2 of 2: GDP-L-fucose synthase (EC 1.1.1.271). Genes: fcl (E0F76_14880, A0A4R5CA96), fcl (E0F76_04200, A0A4R5CIH2)
  GDP-beta-L-fucose + NADP(+) = GDP-4-dehydro-alpha-D-rhamnose + NADPH + H(+) [RHEA:18885]
